MapMan bin: DNA damage response > homologous recombination repair (HR) > Smc5-Smc6 complex > NSE1-NSE3-NSE4 subcomplex > component NSE3
Species: Chenopodium quinoa
Database: MapMan bin assignment (PLAZA 5.0)
Identifier: 14.3.6.2.3
Parent bin: DNA damage response > homologous recombination repair (HR) > Smc5-Smc6 complex > NSE1-NSE3-NSE4 subcomplex

Genes assigned to this bin (2):
- LOC110706593 (melanoma-associated antigen 1-like)
- LOC110709643 (melanoma-associated antigen 1-like)
